L-histidine biosynthesis in Bifidobacterium apri

Class: Amino-acid biosynthesis. Proteins placed by automatic annotation (unreviewed entries).

Sub-pathway: L-histidine from 5-phospho-alpha-D-ribose 1-diphosphate
Step 1 of 9: ATP phosphoribosyltransferase (EC 2.4.2.17). Genes: hisG (DSM100238_1534, A0A6A2V6Z5)
  1-(5-phospho-beta-D-ribosyl)-ATP + diphosphate = 5-phospho-alpha-D-ribose 1-diphosphate + ATP [RHEA:18473]
Step 2 of 9: phosphoribosyl-ATP diphosphatase (EC 3.6.1.31). Genes: hisE (DSM100238_1533, A0A6A2VTS0)
  1-(5-phospho-beta-D-ribosyl)-ATP + H2O = 1-(5-phospho-beta-D-ribosyl)-5'-AMP + diphosphate + H(+) [RHEA:22828]
Step 3 of 9: phosphoribosyl-AMP cyclohydrolase (EC 3.5.4.19); phosphoribosyl-ATP diphosphatase (EC 3.6.1.31). Genes: hisI (DSM100238_1527, A0A6A2WCQ4)
  1-(5-phospho-beta-D-ribosyl)-5'-AMP + H2O = 1-(5-phospho-beta-D-ribosyl)-5-[(5-phospho-beta-D-ribosylamino)methylideneamino]imidazole-4-carboxamide [RHEA:20049]
  1-(5-phospho-beta-D-ribosyl)-ATP + H2O = 1-(5-phospho-beta-D-ribosyl)-5'-AMP + diphosphate + H(+) [RHEA:22828]
Step 4 of 9: 1-(5-phosphoribosyl)-5-[(5-phosphoribosylamino)methylideneamino]imidazole-4-carboxamide isomerase (EC 5.3.1.16). Genes: hisA (DSM100238_0208, A0A6A2VAV1)
  1-(5-phospho-beta-D-ribosyl)-5-[(5-phospho-beta-D-ribosylamino)methylideneamino]imidazole-4-carboxamide = 5-[(5-phospho-1-deoxy-D-ribulos-1-ylimino)methylamino]-1-(5-phospho-beta-D-ribosyl)imidazole-4-carboxamide [RHEA:15469]
Step 5 of 9: imidazole glycerol-phosphate synthase (EC 4.3.2.10). Genes: hisF (DSM100238_1526, A0A6A2V6Y5)
  5-[(5-phospho-1-deoxy-D-ribulos-1-ylimino)methylamino]-1-(5-phospho-beta-D-ribosyl)imidazole-4-carboxamide + L-glutamine = D-erythro-1-(imidazol-4-yl)glycerol 3-phosphate + 5-amino-1-(5-phospho-beta-D-ribosyl)imidazole-4-carboxamide + L-glutamate + H(+) [RHEA:24793]
Step 5 of 9: imidazole glycerol-phosphate synthase (EC 4.3.2.10); glutaminase (EC 3.5.1.2). Genes: hisH (DSM100238_0209, A0A6A2VGX5)
  5-[(5-phospho-1-deoxy-D-ribulos-1-ylimino)methylamino]-1-(5-phospho-beta-D-ribosyl)imidazole-4-carboxamide + L-glutamine = D-erythro-1-(imidazol-4-yl)glycerol 3-phosphate + 5-amino-1-(5-phospho-beta-D-ribosyl)imidazole-4-carboxamide + L-glutamate + H(+) [RHEA:24793]
  L-glutamine + H2O = L-glutamate + NH4(+) [RHEA:15889]
Step 6 of 9: imidazoleglycerol-phosphate dehydratase (EC 4.2.1.19). Genes: hisB (DSM100238_0211, A0A6A2WGP9)
  D-erythro-1-(imidazol-4-yl)glycerol 3-phosphate = 3-(imidazol-4-yl)-2-oxopropyl phosphate + H2O [RHEA:11040]
Step 7 of 9: histidinol-phosphate transaminase (EC 2.6.1.9). Genes: hisC (DSM100238_0674, A0A6A2V9I2), hisC (DSM100238_0212, A0A6A2VIZ7), hisC (DSM100238_1640, A0A6A2W0K2)
  L-histidinol phosphate + 2-oxoglutarate = 3-(imidazol-4-yl)-2-oxopropyl phosphate + L-glutamate [RHEA:23744]
Step 9 of 9: histidinol dehydrogenase (EC 1.1.1.23). Genes: hisD (DSM100238_0213, A0A6A2W0B3)
  L-histidinol + 2 NAD(+) + H2O = L-histidine + 2 NADH + 3 H(+) [RHEA:20641]
